GMP biosynthesis in Agrobacterium tumefaciens str. B6

Class: Purine metabolism. Proteins placed by automatic annotation (unreviewed entries).

Sub-pathway: GMP from XMP (L-Gln route)
Step 1 of 1: GMP synthase (glutamine-hydrolyzing) (EC 6.3.5.2). Genes: guaA (AGR4A_Cc30220, A0A822V1I9)
  XMP + L-glutamine + ATP + H2O = GMP + L-glutamate + AMP + diphosphate + 2 H(+) [RHEA:11680]
